L-asparagine biosynthesis in Acidaminobacter hydrogenoformans DSM 2784

Class: Amino-acid biosynthesis. Proteins placed by automatic annotation (unreviewed entries).

Sub-pathway: L-asparagine from L-aspartate (ammonia route)
Step 1 of 1: aspartate--ammonia ligase (EC 6.3.1.1). Genes: asnA (SAMN03080599_01437, A0A1G5RZN6)
  L-aspartate + NH4(+) + ATP = L-asparagine + AMP + diphosphate + H(+) [RHEA:11372]
